FMN biosynthesis in Giardia lamblia ATCC 50803

Class: Cofactor biosynthesis. Proteins placed by automatic annotation (unreviewed entries).

Other members. Genes: GL50803_009698 (A8BVC6)
